Organism: Streptomyces himalayensis subsp. aureolus. Proteins placed by automatic annotation (unreviewed entries).

Sub-pathway: D-ribose 5-phosphate from beta-D-ribopyranose
Step 1 of 2: D-ribose pyranase (EC 5.4.99.62). Genes: rbsD (H1V43_04005, A0A7W2CWT1)
  beta-D-ribopyranose = beta-D-ribofuranose [RHEA:25432]
Step 2 of 2: ribokinase (EC 2.7.1.15). Genes: rbsK (H1V43_01460, A0A7W2CW64), rbsK (H1V43_04010, A0A7W2CWT2)
  D-ribose + ATP = D-ribose 5-phosphate + ADP + H(+) [RHEA:13697]

Pathway: D-ribose degradation (carbohydrate metabolism) in Streptomyces himalayensis subsp. aureolus.
